PHAs Metabolism in Reinekea blandensis MED297
Subsystem of EMBL GEMs Reinekea blandensis MED297, a genome-scale metabolic model of Reinekea blandensis MED297. It holds 10 reactions and 1 gene.
The model file names no subsystems; reactions are grouped by the subsystem or pathway that their identifiers have in BiGG, VMH, KEGG or MetaCyc, so a group may be only a fragment of its pathway.

1. 3 Hydroxyacyl ACPCoA Transacylase
   (R)-3-Hydroxydecanoyl-[acyl-carrier protein] + CoA ⇌ Acyl carrier protein + (R)-Hydroxydecanoyl-CoA  (cytosol)

2. 3 Hydroxyacyl ACPCoA Transacylase
   (R)-3-Hydroxydodecanoyl-[acyl-carrier protein] + CoA ⇌ Acyl carrier protein + (R)-3-Hydroxydodecanoyl-CoA  (cytosol)

3. 3 Hydroxyacyl ACPCoA Transacylase
   (R)-3-Hydroxytetradecanoyl-[acyl-carrier protein] + CoA ⇌ Acyl carrier protein + (R)-3-hydroxytetradecanoyl-coa  (cytosol)

4. 3 Hydroxyacyl ACPCoA Transacylase
   (R)-3-Hydroxyhexanoyl-[acyl-carrier protein] + CoA ⇌ Acyl carrier protein + (R)-Hydroxyhexanoyl-CoA  (cytosol)

5. 3 Hydroxyacyl ACPCoA Transacylase
   (R)-3-Hydroxyoctanoyl-[acyl-carrier protein] + CoA ⇌ Acyl carrier protein + (R)-Hydroxyoctanoyl-CoA  (cytosol)

6. 3R  3 Hydroxyacyl CoANADP oxidoreductase, EC 1.1.1.36
   3-Oxooctanoyl-CoA + H+ + NADPH ⇌ NADP+ + (R)-Hydroxyoctanoyl-CoA  (cytosol)
   Genes: WP_008043530.1

7. 3R  3 Hydroxyacyl CoANADP oxidoreductase, EC 1.1.1.36
   3-Oxohexanoyl-CoA + H+ + NADPH ⇌ NADP+ + (R)-Hydroxyhexanoyl-CoA  (cytosol)
   Genes: WP_008043530.1

8. 3R  3 Hydroxyacyl CoANADP oxidoreductase, EC 1.1.1.36
   3-Oxotetradecanoyl-CoA + H+ + NADPH ⇌ NADP+ + (R)-3-hydroxytetradecanoyl-coa  (cytosol)
   Genes: WP_008043530.1

9. R  Hydroxyacyl CoANADP oxidoreductase
   3-Oxododecanoyl-CoA + H+ + NADPH ⇌ NADP+ + (R)-3-Hydroxydodecanoyl-CoA  (cytosol)
   Genes: WP_008043530.1

10. 3R  3 Hydroxyacyl CoANADP oxidoreductase, EC 1.1.1.36
   3-Oxodecanoyl-CoA + H+ + NADPH ⇌ NADP+ + (R)-Hydroxydecanoyl-CoA  (cytosol)
   Genes: WP_008043530.1